Galactose metabolism - Myxococcus xanthus
KEGG pathway mxa00052
Organism: Myxococcus xanthus (Prokaryotes > Bacteria > Myxococcota > Myxococcus)
Derived from the reference map by orthology, which does not show that the pathway is active here.
Class: Metabolism > Carbohydrate metabolism

## Reactions
* UDP-alpha-D-galactose <=> UDP-glucose. UDP-glucose <=> UDP-alpha-D-galactose (R00291, EC 5.1.3.2). Catalysed by UDP-glucose 4-epimerase: galE (MXAN_3507), MXAN_1947, MXAN_4027, MXAN_1595.
* D-Tagatose 6-phosphate <=> D-Tagatose 1,6-bisphosphate. D-Tagatose 6-phosphate + ATP <=> D-Tagatose 1,6-bisphosphate + ADP (R03236, EC 2.7.1.11). Catalysed by 6-phosphofructokinase 2: pfkB (MXAN_2372); ATP-dependent phosphofructokinase / diphosphate-dependent phosphofructokinase: pfkA (MXAN_6373), pfkA (MXAN_4016).
* D-Tagatose 6-phosphate <=> D-Tagatose 1,6-bisphosphate. CTP + D-Tagatose 6-phosphate <=> CDP + D-Tagatose 1,6-bisphosphate (R03237, EC 2.7.1.11). Catalysed by 6-phosphofructokinase 2: pfkB.
* D-Tagatose 6-phosphate <=> D-Tagatose 1,6-bisphosphate. UTP + D-Tagatose 6-phosphate <=> UDP + D-Tagatose 1,6-bisphosphate (R03238, EC 2.7.1.11). Catalysed by 6-phosphofructokinase 2: pfkB.
* D-Tagatose 6-phosphate <=> D-Tagatose 1,6-bisphosphate. ITP + D-Tagatose 6-phosphate <=> IDP + D-Tagatose 1,6-bisphosphate (R03239, EC 2.7.1.11). Catalysed by 6-phosphofructokinase 2: pfkB.
* Lactose => alpha-D-Glucose + D-Galactose. Lactose + H2O <=> alpha-D-Glucose + D-Galactose (R01678, EC 3.2.1.23). Catalysed by beta-galactosidase: MXAN_6556.
* alpha-D-Glucose <=> alpha-D-Glucose 6-phosphate. ATP + alpha-D-Glucose <=> ADP + alpha-D-Glucose 6-phosphate (R01786, EC 2.7.1.2). Catalysed by glucokinase: glcK (MXAN_6497), glkA (MXAN_1039).
* Galactan => D-Galactose. Galactan + H2O <=> D-Galactose + Galactan (R01105, EC 3.2.1.23). Catalysed by beta-galactosidase: MXAN_6556.
* D-Glucose 1-phosphate <=> UDP-glucose. UTP + D-Glucose 1-phosphate <=> Diphosphate + UDP-glucose (R00289, EC 2.7.7.9). Catalysed by UTP--glucose-1-phosphate uridylyltransferase: galU (MXAN_1425).
* D-Glucose 1-phosphate <=> alpha-D-Glucose 6-phosphate (R00959, EC 5.4.2.2). Catalysed by phosphoglucomutase: pgm (MXAN_4888); phosphomannomutase / phosphoglucomutase: algC (MXAN_6499).
